Carbohydrate-active enzymes of one genome, by CAZy family (locus or protein name [GenBank protein]).
Glycoside Hydrolases (GH) in 15 proteins; GlycosylTransferases (GT) in 21 proteins; Polysaccharide Lyases (PL) in 1 proteins; Carbohydrate Esterases (CE) in 2 proteins; Carbohydrate-Binding Modules (CBM) in 5 proteins

GH1
  LK336_12515 (LacG) [URL21430.1]
  LK336_08635 [URL20708.1]
GH13
  LK336_07650 (TreC) [URL20529.1]
  LK336_02440 [URL22030.1]
GH32
  LK336_13305 [URL21567.1]
GH73
  LK336_04685 [URL22462.1]
  LK336_01150 [URL21789.1]
  LK336_05405 [URL22595.1]
  LK336_10175 [URL20992.1]
  LK336_11945 [URL21321.1]
GH170
  LK336_08970 [URL20773.1]
GHnc
  LK336_09410 [URL20852.1]
  LK336_10600 (IsaA) [URL21070.1]
  LK336_13005 (SceD) [URL21514.1]
  LK336_00075 [URL21628.1]
GT2
  LK336_08670 (TarS) [URL20715.1]
  LK336_06315 [URL22771.1]
  LK336_10045 (PgaC) [URL20968.1]
  LK336_06635 [URL22835.1]
GT4
  LK336_04775 [URL22478.1]
  LK336_07090 [URL20441.1]
  LK336_02680 (BshA) [URL22076.1]
  LK336_10155 (GtfA) [URL20988.1]
  LK336_07095 [URL20442.1]
  LK336_09270 [URL20825.1]
  LK336_09125 [URL20800.1]
GT8
  LK336_10160 (GtfB) [URL20989.1]
GT26
  LK336_06655 [URL22839.1]
GT28
  LK336_02875 [URL22113.1]
  LK336_04885 [URL22495.1]
GT51
  LK336_01370 [URL21830.1]
  LK336_00475 (SgtB) [URL21703.1]
  LK336_02720 [URL22084.1]
GT119
  LK336_13060 [URL21524.1]
  LK336_04390 (FtsW) [URL22403.1]
GTnc
  LK336_09145 [URL20804.1]
PL8
  LK336_12435 [URL21415.1]
CE4
  LK336_10035 (IcaB) [URL20966.1]
CE9
  LK336_06330 (NagA) [URL22774.1]
CBM50
  LK336_02570 (EbpS) [URL22056.1]
  LK336_06055 [URL22720.1]
  LK336_09365 (SpA) [URL20844.1]
CBM50+CBM50
  LK336_06510 [URL22810.1]
CBM50+CBM50+CBM50
  LK336_07705 (AaA) [URL20539.1]

Together, these records describe Staphylococcus argenteus RIVM_M036020.